EMBL GEMs Ferrimonas kyonanensis DSM 18153: Mannan Metabolism
Organism: Ferrimonas kyonanensis DSM 18153
3 reactions and 1 gene.
The model file names no subsystems; reactions are grouped by the subsystem or pathway that their identifiers have in BiGG, VMH, KEGG or MetaCyc, so a group may be only a fragment of its pathway.

1. Mannase
   H2O + Mannotetraose → D-Mannose + Mannotriose (beta-1,4)  (cytosol)
   Genes: WP_028114287.1

2. Mannase
   H2O + Mannotriose (beta-1,4) → D-Mannose + Mannobiose (beta-1,4)  (cytosol)
   Genes: WP_028114287.1

3. Mannase
   H2O + Mannobiose (beta-1,4) → 2 D-Mannose  (cytosol)
   Genes: WP_028114287.1